Acetyl-CoA biosynthesis in Microbacterium enclense

Class: Metabolic intermediate biosynthesis. Proteins placed by automatic annotation (unreviewed entries).

Sub-pathway: acetyl-CoA from acetate
Step 1 of 2: acetate kinase (EC 2.7.2.1). Genes: ackA (SAMN05216418_2409, A0A1G6M708)
  acetate + ATP = acetyl phosphate + ADP [RHEA:11352]
Step 2 of 2: phosphate acetyltransferase (EC 2.3.1.8). Genes: SAMN05216418_2410 (A0A1G6M864)
  acetyl-CoA + phosphate = acetyl phosphate + CoA [RHEA:19521]
